# Ribosome biogenesis in eukaryotes - Cronobacter condimenti
KEGG pathway ccon03008
Organism: Cronobacter condimenti (Prokaryotes > Bacteria > Enterobacteria > Cronobacter)
Genes are placed on KEGG's reference pathway by orthology. The organism may not use every step.
Class: Genetic Information Processing > Translation

Ribosomes are the cellular factories responsible for making proteins. In eukaryotes, ribosome biogenesis involves the production and correct assembly of four rRNAs and about 80 ribosomal proteins. It requires hundreds of factors not present in the mature particle. In the absence of these proteins, ribosome biogenesis is stalled and cell growth is terminated even under optimal growth conditions. The primary pre-rRNA transcript is assembled into the 90S pre-ribosome, which contains both 40S and 60S assembly factors. Within this complex, the pre-rRNA is cleaved. pre-60S ribosomes are subjected to several sequential processing steps in the nucleoplasm involving numerous assembly intermediates before it is exported to the cytoplasm and matured into the 60S ribosomal subunit. The pre-40S ribosome is matured to the small ribosomal subunit in the cytoplasm by cleavage.

## Genes
  rnc (AFK62_14960): ribonuclease III [K03685; EC 3.1.26.3]
  AFK62_17540: oligoribonuclease [K13288; EC 3.1.-.-]
